Phenylacetate degradation in Bradyrhizobium australiense

Class: Aromatic compound metabolism. Proteins placed by automatic annotation (unreviewed entries).

Member: phenylacetate--CoA ligase (EC 6.2.1.30). Genes: paaF (HCN58_03415, A0A7Y4LUF6)
  2-phenylacetate + ATP + CoA = phenylacetyl-CoA + AMP + diphosphate [RHEA:20956]
